Pyruvate oxidation in Glutamicibacter arilaitensis Re117

Genome GCF_000197735.1 (Actinomycetota); 4 of 10 orthologous groups present.

- AcoB, Pyruvate/2-oxoglutarate/acetoin dehydrogenase complex, dehydrogenase (E1) component, beta subunit (COG0022; EC 1.2.4.1): AARI_RS05520 (WP_041649437.1, 329 aa), AARI_RS05860 (WP_013348411.1, 341 aa), AARI_RS13120 (WP_013349763.1, 360 aa), AARI_RS15315 (WP_013350180.1, 325 aa)
- AceF, Pyruvate/2-oxoglutarate dehydrogenase complex, dihydrolipoamide acyltransferase (E2) component (COG0508; EC 2.3.1.12): AARI_RS05525 (WP_013348342.1, 449 aa), AARI_RS05865 (WP_013348412.1, 77 aa), AARI_RS06780 (WP_013348588.1, 1250 aa), AARI_RS11040 (WP_013349371.1, 546 aa), AARI_RS13115 (WP_013349762.1, 469 aa), AARI_RS15310 (WP_013350179.1, 471 aa)
- AcoA, TPP-dependent pyruvate or acetoin dehydrogenase subunit alpha (COG1071; EC 1.2.4.1): AARI_RS05515 (WP_231849447.1, 368 aa), AARI_RS05855 (WP_013348410.1, 324 aa), AARI_RS13125 (WP_013349764.1, 387 aa), AARI_RS15320 (WP_013350181.1, 380 aa)
- AceE, Pyruvate dehydrogenase complex, dehydrogenase (E1) component (COG2609; EC 1.2.4.1): AARI_RS08440 (WP_041649672.1, 914 aa)
Not found in this genome: PorA (COG0674), PorB (COG1013), PorG (COG1014), PorD (COG1144), PflD (COG1882), PDC1 (COG3961)
